Carbon fixation pathways in prokaryotes - Pseudoduganella albidiflava
KEGG pathway mali00720
Organism: Pseudoduganella albidiflava (Prokaryotes > Bacteria > Betaproteobacteria > Pseudoduganella)
Projected from a reference pathway through KEGG orthologs, so not all of it need apply to this organism.
Only part of this genome's gene assignments is listed here.
Class: Metabolism > Energy metabolism

Carbon fixation is an important pathway for autotrophs living in various environments. Plants and cyanobacteria fix CO2 as organic compounds using solar energy mainly by the reductive pentose phosphate cycle (also called Calvin cycle, Calvin-Benson cycle, or Calvin-Benson-Bassham cycle). There are, at least, five additional carbon fixation pathways known to exist in autotrophic bacteria and archaea, which differ in reducing compounds, energy source, and oxygen sensitivity of enzymes. (i) The reductive citric acid cycle (Arnon-Buchanan cycle) is found in microaerophiles and anaerobes, such as green sulfur bacteria. In one complete turn of this cycle, four molecules of CO2 are fixed by the enzymes that are sensitive to oxygen, resulting in the production of one molecule of oxaloacetate, which is itself an intermediate of the cycle. (ii) The reductive acetyl-CoA pathway (Wood-Ljungdahl pathway) is found in strictly anaerobic bacteria and archaea (Proteobacteria, Planctomycetes, Spirochaetes, and Euryarchaeota), some of which are methane-forming. A bifunctional enzyme, carbon monoxide dehydrogenase/acetyl-CoA synthase, catalyzes the reactions from CO2 to CO and from CO2 to a methyl group, and then to generate acetyl-CoA. (iii) The 3-hydroxypropionate bicycle is found in some green non-sulphur bacteria of the family Chloroflexaceae. In one complete turn of this bicycle, three molecules of bicarbonate are converted into one molecule of pyruvate. In addition, this bicycle provides the secondary benefit of useful intermediates for biosynthesis: acetyl-CoA, glyoxylate, and succinyl-CoA. (iv) The hydroxypropionate-hydroxybutyrate cycle is found in aerobic Crenarchaeota, Acidianus, Metallosphaera, and Sulfolobales. Some of the intermediates and the carboxylation reactions are the same as in the 3-hydroxypropionate bicycle. One complete turn of this cycle generates two molecules of acetyl-CoA, one of which is reutilized in the the cycle and the other is removed for cell material biosynthesis. (v) The dicarboxylate-hydroxybutyrate cycle was named after its intermediates: succinate (a kind of dicarboxylate) and hydroxybutyrate. This cycle has been found only in Ignicoccus hospitals, a strictly anaerobic hyperthermophilic archaea. Recent genome study suggests that this cycle may exist in Desulfurococcales (to which Ignicoccus belongs) and Thermoproteales (a taxon close to the origin of archaea). The first half of the cycle, from acetyl-CoA to succinate-CoA, corresponds to the reductive citric acid cycle and the latter half of the cycle, from succinate-CoA to two molecules of acetyl-CoA, corresponds to the hydroxypropionate-hydroxybutyrate cycle.

Reactions:
* Acetyl-CoA => Malonyl-CoA. ATP + Acetyl-CoA + HCO3- <=> ADP + Orthophosphate + Malonyl-CoA (R00742, EC 6.4.1.2). Catalysed by acetyl-CoA carboxylase, biotin carboxylase subunit: accC (EYF70_02180); acetyl-CoA carboxylase carboxyl transferase subunit alpha: EYF70_17450; acetyl-CoA carboxylase carboxyl transferase subunit beta: EYF70_05340.
* Succinate <=> Fumarate. Quinone + Succinate <=> Hydroquinone + Fumarate (R02164, EC 1.3.5.1). Catalysed by succinate dehydrogenase iron-sulfur subunit: EYF70_16800; succinate dehydrogenase cytochrome b subunit: sdhC (EYF70_05890), sdhC (EYF70_16785); succinate dehydrogenase membrane anchor subunit: sdhD (EYF70_05895), sdhD (EYF70_16790).
* Fumarate <=> (S)-Malate. (S)-Malate <=> Fumarate + H2O (R01082, EC 4.2.1.2). Catalysed by fumarate hydratase, class II: fumC (EYF70_21570).
* Acetoacetyl-CoA => Acetyl-CoA. 2 Acetyl-CoA <=> CoA + Acetoacetyl-CoA (R00238, EC 2.3.1.9). Catalysed by acetyl-CoA C-acetyltransferase: EYF70_29725.
* Phosphoenolpyruvate => Oxaloacetate. Orthophosphate + Oxaloacetate <=> H2O + Phosphoenolpyruvate + CO2 (R00345, EC 4.1.1.31). Catalysed by phosphoenolpyruvate carboxylase: EYF70_10595.
* Oxaloacetate => (S)-Malate. (S)-Malate + NAD+ <=> Oxaloacetate + NADH + H+ (R00342, EC 1.1.1.37). Catalysed by malate dehydrogenase: EYF70_05880.
* Succinate => Succinyl-CoA. ATP + Succinate + CoA <=> ADP + Orthophosphate + Succinyl-CoA (R00405, EC 6.2.1.5). Catalysed by succinyl-CoA synthetase alpha subunit: sucD (EYF70_01015).
* Isocitrate => cis-Aconitate. Isocitrate <=> cis-Aconitate + H2O (R01900, EC 4.2.1.3). Catalysed by aconitate hydratase A / 2-methylisocitrate dehydratase: acnA (EYF70_05865).
* cis-Aconitate => Citrate. Citrate <=> cis-Aconitate + H2O (R01325, EC 4.2.1.3). Catalysed by aconitate hydratase A / 2-methylisocitrate dehydratase: acnA.
* 10-Formyltetrahydrofolate => 5,10-Methenyltetrahydrofolate. 5,10-Methenyltetrahydrofolate + H2O <=> 10-Formyltetrahydrofolate + H+ (R01655, EC 3.5.4.9). Catalysed by methylenetetrahydrofolate dehydrogenase (NADP+) / methenyltetrahydrofolate cyclohydrolase: folD (EYF70_03815).
* 5,10-Methenyltetrahydrofolate => 5,10-Methylenetetrahydrofolate. 5,10-Methylenetetrahydrofolate + NADP+ <=> 5,10-Methenyltetrahydrofolate + NADPH (R01220, EC 1.5.1.5). Catalysed by methylenetetrahydrofolate dehydrogenase (NADP+) / methenyltetrahydrofolate cyclohydrolase: folD.
* 5,10-Methylenetetrahydrofolate => 5-Methyltetrahydrofolate. 5-Methyltetrahydrofolate + NAD+ <=> 5,10-Methylenetetrahydrofolate + NADH + H+ (R07168, EC 1.5.1.54). Catalysed by methylenetetrahydrofolate reductase (NADH): metF (EYF70_27205).
* Acetyl-CoA <=> Acetyl phosphate. Acetyl-CoA + Orthophosphate <=> CoA + Acetyl phosphate (R00230, EC 2.3.1.8). Catalysed by phosphate acetyltransferase: EYF70_23300.
* Acetate => Acetyl-CoA. ATP + Acetate + CoA <=> AMP + Diphosphate + Acetyl-CoA (R00235, EC 6.2.1.1). Catalysed by acetyl-CoA synthetase: acs (EYF70_22350).

Modules complete in this genome:
* Phosphate acetyltransferase-acetate kinase pathway, acetyl-CoA => acetate (M00579)
